MapMan bin: Lipid metabolism > glycerolipid biosynthesis > phosphatidylethanolamine > mitochondrial phosphatidylserine decarboxylation pathway > membrane juxtaposition-dependent route > MICOS complex > component Mic10
Species: Saccharum spontaneum
Database: MapMan bin assignment (PLAZA 5.0)
Identifier: 5.2.4.3.2.1.2
Parent bin: Lipid metabolism > glycerolipid biosynthesis > phosphatidylethanolamine > mitochondrial phosphatidylserine decarboxylation pathway > membrane juxtaposition-dependent route > MICOS complex

Genes assigned to this bin (3):
- Sspon.01G0032310-1A
- Sspon.01G0032310-2B
- Sspon.01G0032310-3D
